Pyruvate metabolism - Thauera sinica
KEGG pathway thk00620
Organism: Thauera sinica (Prokaryotes > Bacteria > Betaproteobacteria > Thauera)
The steps and any description are KEGG's general ones. This genome's genes are matched to them by orthology.
Class: Metabolism > Carbohydrate metabolism

[Pyruvate oxidation, pyruvate => acetyl-CoA (module M00307, complete in this genome)]
1. Pyruvate + Thiamin diphosphate => 2-(alpha-Hydroxyethyl)thiamine diphosphate. Pyruvate + Thiamin diphosphate <=> 2-(alpha-Hydroxyethyl)thiamine diphosphate + CO2 (R00014, EC 1.2.4.1). Catalysed by pyruvate dehydrogenase E1 component: aceE (CCZ27_12010).
2. 2-(alpha-Hydroxyethyl)thiamine diphosphate + Enzyme N6-(lipoyl)lysine <=> [Dihydrolipoyllysine-residue acetyltransferase] S-acetyldihydrolipoyllysine + Thiamin diphosphate (R03270, EC 1.2.4.1). Catalysed by pyruvate dehydrogenase E1 component: aceE.
3. [Dihydrolipoyllysine-residue acetyltransferase] S-acetyldihydrolipoyllysine <=> Acetyl-CoA + Enzyme N6-(dihydrolipoyl)lysine. Acetyl-CoA + Enzyme N6-(dihydrolipoyl)lysine <=> CoA + [Dihydrolipoyllysine-residue acetyltransferase] S-acetyldihydrolipoyllysine (R02569, EC 2.3.1.12). Catalysed by pyruvate dehydrogenase E2 component (dihydrolipoyllysine-residue acetyltransferase): aceF (CCZ27_12015).
* Alternative to steps 1-3: Pyruvate => Acetyl-CoA. Pyruvate + CoA + NAD+ <=> Acetyl-CoA + CO2 + NADH + H+ (R00209, EC 1.2.1.104). Catalysed by pyruvate dehydrogenase E1 component: aceE; dihydrolipoyl dehydrogenase: lpdA (CCZ27_06470), lpdA (CCZ27_12020), CCZ27_18725; pyruvate dehydrogenase E2 component (dihydrolipoyllysine-residue acetyltransferase): aceF. Alternatively: 2 Reduced ferredoxin + Acetyl-CoA + CO2 + 2 H+ <=> 2 Oxidized ferredoxin + Pyruvate + CoA (R01196, EC 1.2.7.1). Catalysed by pyruvate-ferredoxin/flavodoxin oxidoreductase: nifJ (CCZ27_20920). Alternatively: Pyruvate + CoA + Oxidized flavodoxin <=> Acetyl-CoA + CO2 + Reduced flavodoxin (R10866, EC 1.2.8.1). Catalysed by pyruvate-ferredoxin/flavodoxin oxidoreductase: nifJ.
4. Enzyme N6-(dihydrolipoyl)lysine <=> Enzyme N6-(lipoyl)lysine. Enzyme N6-(dihydrolipoyl)lysine + NAD+ <=> Enzyme N6-(lipoyl)lysine + NADH + H+ (R07618, EC 1.8.1.4). Catalysed by dihydrolipoyl dehydrogenase: lpdA, CCZ27_18725.

[Phosphate acetyltransferase-acetate kinase pathway, acetyl-CoA => acetate (module M00579, complete in this genome)]
1. Acetyl-CoA <=> Acetyl phosphate. Acetyl-CoA + Orthophosphate <=> CoA + Acetyl phosphate (R00230, EC 2.3.1.8). Catalysed by phosphate acetyltransferase: CCZ27_05745, CCZ27_16065.
2. Acetyl phosphate <=> Acetate. ATP + Acetate <=> ADP + Acetyl phosphate (R00315, EC 2.7.2.1). Catalysed by acetate kinase: CCZ27_05750, CCZ27_16070, CCZ27_18145.

[CAM (Crassulacean acid metabolism), dark (module M00168, complete in this genome)]
1. Phosphoenolpyruvate + CO2 => Oxaloacetate. Orthophosphate + Oxaloacetate <=> H2O + Phosphoenolpyruvate + CO2 (R00345, EC 4.1.1.31). Catalysed by phosphoenolpyruvate carboxylase: CCZ27_02760.
2. Oxaloacetate <=> (S)-Malate. (S)-Malate + NAD+ <=> Oxaloacetate + NADH + H+ (R00342, EC 1.1.1.37). Catalysed by malate dehydrogenase: CCZ27_06420.

[CAM (Crassulacean acid metabolism), light (module M00169, complete in this genome)]
1. (S)-Malate <=> Pyruvate + CO2. (S)-Malate + NADP+ <=> Pyruvate + CO2 + NADPH + H+ (R00216, EC 1.1.1.40). Catalysed by malate dehydrogenase (oxaloacetate-decarboxylating)(NADP+): CCZ27_01595, CCZ27_03065.
2. Pyruvate <=> Phosphoenolpyruvate. ATP + Pyruvate + Orthophosphate <=> AMP + Phosphoenolpyruvate + Diphosphate (R00206, EC 2.7.9.1). Catalysed by pyruvate, orthophosphate dikinase: CCZ27_11865.

[Further reactions]
* Pyruvate <=> Phosphoenolpyruvate. ATP + Pyruvate + H2O <=> AMP + Phosphoenolpyruvate + Orthophosphate (R00199, EC 2.7.9.2). Catalysed by pyruvate, water dikinase: CCZ27_07325, CCZ27_11065.
* Phosphoenolpyruvate => Pyruvate. ATP + Pyruvate <=> ADP + Phosphoenolpyruvate (R00200, EC 2.7.1.40). Catalysed by pyruvate kinase: CCZ27_05740, CCZ27_11890, pyk (CCZ27_15400).
* Acetyl phosphate => Acetate. Acetyl phosphate + H2O <=> Acetate + Orthophosphate (R00317, EC 3.6.1.7). Catalysed by acylphosphatase: CCZ27_03085.
* Acetate <=> Acetyl-CoA. ATP + Acetate + CoA <=> ADP + Acetyl-CoA + Orthophosphate (R00229, EC 6.2.1.13). Catalysed by acetate---CoA ligase (ADP-forming): CCZ27_15640.
* Acetyl-CoA + Formate <=> Pyruvate. Acetyl-CoA + Formate <=> CoA + Pyruvate (R00212, EC 2.3.1.54). Catalysed by formate C-acetyltransferase: pflB (CCZ27_05760).
* Acetate <=> Acetyl adenylate. ATP + Acetate <=> Diphosphate + Acetyl adenylate (R00316, EC 6.2.1.1). Catalysed by acetyl-CoA synthetase: CCZ27_01710, acs (CCZ27_11050).
* Acetyl adenylate <=> Acetyl-CoA. Acetyl adenylate + CoA <=> AMP + Acetyl-CoA (R00236, EC 6.2.1.1). Catalysed by acetyl-CoA synthetase: CCZ27_01710, acs.
* Acetyl-CoA => Acetoacetyl-CoA. 2 Acetyl-CoA <=> CoA + Acetoacetyl-CoA (R00238, EC 2.3.1.9). Catalysed by acetyl-CoA C-acetyltransferase: CCZ27_11085, CCZ27_15620, CCZ27_16615, CCZ27_16705, CCZ27_17830.
* Acetyl-CoA => (S)-Malate. (S)-Malate + CoA <=> Acetyl-CoA + H2O + Glyoxylate (R00472, EC 2.3.3.9). Catalysed by malate synthase: CCZ27_12935.
* Pyruvate => Oxaloacetate. ATP + Pyruvate + HCO3- <=> ADP + Orthophosphate + Oxaloacetate (R00344, EC 6.4.1.1). Catalysed by pyruvate carboxylase: CCZ27_07435.
* Acetyl-CoA => Malonyl-CoA. ATP + Acetyl-CoA + HCO3- <=> ADP + Orthophosphate + Malonyl-CoA (R00742, EC 6.4.1.2). Catalysed by acetyl-CoA carboxylase, biotin carboxylase subunit: accC (CCZ27_01875); acetyl-CoA carboxylase carboxyl transferase subunit alpha: CCZ27_02165; acetyl-CoA carboxylase carboxyl transferase subunit beta: CCZ27_04435; acetyl-CoA carboxylase biotin carboxyl carrier protein: accB (CCZ27_01880).
* Acetyl-CoA <=> Acetate. Acetyl-CoA + Propanoate <=> Acetate + Propanoyl-CoA (R00928, EC 2.8.3.1). Catalysed by propionate CoA-transferase: CCZ27_17810, CCZ27_21055.
* Acetyl-CoA => alpha-Isopropylmalate. alpha-Isopropylmalate + CoA <=> Acetyl-CoA + 3-Methyl-2-oxobutanoic acid + H2O (R01213, EC 2.3.3.13). Catalysed by 2-isopropylmalate synthase: CCZ27_03800, leuA (CCZ27_21010).
* (R)-Lactate => Pyruvate. (R)-Lactate + 2 Ferricytochrome c <=> Pyruvate + 2 Ferrocytochrome c + 2 H+ (R00197, EC 1.1.2.4). Catalysed by D-lactate dehydrogenase (cytochrome): CCZ27_14635.
* (R)-Lactate => Pyruvate. (R)-Lactate + Acceptor <=> Pyruvate + Reduced acceptor (R00297, EC 1.1.99.6). Catalysed by D-lactate dehydrogenase: CCZ27_07015.
* Phosphoenolpyruvate => Pyruvate. Nucleoside triphosphate + Pyruvate <=> NDP + Phosphoenolpyruvate (R02320, EC 2.7.1.40). Catalysed by pyruvate kinase: CCZ27_05740, CCZ27_11890, pyk.
* Oxaloacetate <=> Phosphoenolpyruvate. GTP + Oxaloacetate <=> GDP + Phosphoenolpyruvate + CO2 (R00431, EC 4.1.1.32). Catalysed by phosphoenolpyruvate carboxykinase (GTP): CCZ27_01590.
* Oxaloacetate <=> Phosphoenolpyruvate. ITP + Oxaloacetate <=> IDP + Phosphoenolpyruvate + CO2 (R00726, EC 4.1.1.32). Catalysed by phosphoenolpyruvate carboxykinase (GTP): CCZ27_01590.
* (S)-Malate <=> Fumarate. (S)-Malate <=> Fumarate + H2O (R01082, EC 4.2.1.2). Catalysed by fumarate hydratase, class I: CCZ27_11055; fumarate hydratase, class II: fumC (CCZ27_14830).
* Acetaldehyde <=> Acetyl-CoA. Acetaldehyde + CoA + NAD+ <=> Acetyl-CoA + NADH + H+ (R00228, EC 1.2.1.10). Catalysed by acetaldehyde/propanal dehydrogenase: CCZ27_04600, CCZ27_10755.
* Acetaldehyde <=> Acetate. Acetaldehyde + NAD+ + H2O <=> Acetate + NADH + H+ (R00710, EC 1.2.1.3). Catalysed by aldehyde dehydrogenase (NAD+): CCZ27_18335.
* Acetaldehyde <=> Acetate. Acetaldehyde + NADP+ + H2O <=> Acetate + NADPH + H+ (R00711, EC 1.2.1.-). Catalysed by aldehyde dehydrogenase: CCZ27_04645.
* Ethanol <=> Acetaldehyde. Ethanol + NAD+ <=> Acetaldehyde + NADH + H+ (R00754, EC 1.1.1.1). Catalysed by alcohol dehydrogenase, propanol-preferring: CCZ27_08330.
* (R)-S-Lactoylglutathione => (R)-Lactate. (R)-S-Lactoylglutathione + H2O <=> Glutathione + (R)-Lactate (R01736, EC 3.1.2.6). Catalysed by hydroxyacylglutathione hydrolase: gloB (CCZ27_08355), CCZ27_18065.
* (R)-S-Lactoylglutathione <=> Methylglyoxal. (R)-S-Lactoylglutathione <=> Glutathione + Methylglyoxal (R02530, EC 4.4.1.5). Catalysed by lactoylglutathione lyase: CCZ27_02955, CCZ27_14790.
* Ethanol <=> Acetaldehyde. Ethanol + 2 Ferricytochrome c <=> 2 Ferrocytochrome c + Acetaldehyde + 2 H+ (R05198, EC 1.1.2.8). Catalysed by alcohol dehydrogenase (cytochrome c): CCZ27_05895.

[Modules complete in this genome]
* Phosphate acetyltransferase-acetate kinase pathway, acetyl-CoA => acetate (M00579)
* CAM (Crassulacean acid metabolism), dark (M00168)
* Pyruvate oxidation, pyruvate => acetyl-CoA (M00307)
* CAM (Crassulacean acid metabolism), light (M00169)
